Flavobacteria_sp._BBFL7_SEED_model (yw595/SEED): Histidine metabolism
Organism: Flavobacteria bacterium BBFL7
15 reactions and 13 genes.
The model file names no subsystems; reactions are grouped by the subsystem or pathway that their identifiers have in BiGG, VMH, KEGG or MetaCyc, so a group may be only a fragment of its pathway.

reaction | equation | compartment | EC | gene rule | PMID
rxn02320: 5-Amino-2-oxopentanoate:2-oxoglutarate aminotransferase | 2-Oxoglutarate + L-histidinol-phosphate <=> L-Glutamate + imidazole acetol-phosphate | cytosol | 2.6.1.9 | peg.1726 | -
rxn01639: N-Formimino-L-glutamate formiminohydrolase | L-Glutamate + Formamide => H2O + N-Formimino-L-glutamate | cytosol | 3.5.3.8 | peg.1841 | -
rxn02160: L-Histidinol-phosphate phosphohydrolase | H2O + L-histidinol-phosphate => Phosphate + H+ + L-Histidinol | cytosol | 3.1.3.15 | peg.1727 | -
rxn02159: L-Histidinol:NAD+ oxidoreductase | NAD + L-Histidinol <=> NADH + H+ + L-Histidinal | cytosol | 1.1.1.23 | peg.1725 | -
rxn00863: L-Histidinal:NAD+ oxidoreductase | H2O + NAD + L-Histidinal <=> NADH + 2 H+ + L-Histidine | cytosol | 1.1.1.23 | peg.1725 | -
rxn00867: L-Histidine ammonia-lyase | L-Histidine => NH3 + Urocanate | cytosol | 4.3.1.3 | peg.1161 | -
rxn02085: 4,5-Dihydro-4-oxo-5-imidazolepropanoate hydro-lyase | 4-Imidazolone-5-propanoate <=> H2O + Urocanate | cytosol | 4.2.1.49 | peg.802 | -
rxn02853: Imidazole acetaldehyde:NAD+ oxidoreductase | H2O + NAD + Imidazole acetaldehyde <=> NADH + 2 H+ + 4-Imidazoleacetate | cytosol | 1.2.1.3 | peg.1056 | -
rxn00789: 1-(5-Phospho-D-ribosyl)-ATP:pyrophosphate phosphoribosyl-transferase | ATP + PRPP => PPi + Phosphoribosyl-ATP | cytosol | 2.4.2.17 | peg.1724 | -
rxn02834: Phosphoribosyl-ATP pyrophosphohydrolase | H2O + Phosphoribosyl-ATP => PPi + Phosphoribosyl-AMP | cytosol | 3.6.1.31 | peg.1732 | -
rxn02835: 1-(5-phospho-D-ribosyl)-AMP 1,6-hydrolase | H2O + Phosphoribosyl-AMP <=> phosphoribosylformiminoaicar-phosphate | cytosol | 3.5.4.19 | peg.1732 | -
rxn03175: N-(5'-Phospho-D-ribosylformimino)-5-amino-1- | phosphoribosylformiminoaicar-phosphate <=> phosphoribulosylformimino-AICAR-phosphate | cytosol | 5.3.1.16 | peg.1729 | -
rxn03135: Imidazole-glycerol-3-phosphate synthase | L-Glutamine + phosphoribulosylformimino-AICAR-phosphate => L-Glutamate + H+ + D-erythro-imidazol-glycerol-phosphate + AICAR | cytosol | 2.4.2.-, 4.1.3.-, 4.3.2.10 | peg.1728 and peg.1731 | -
rxn02473: D-erythro-1-(Imidazol-4-yl)glycerol 3-phosphate hydro-lyase | D-erythro-imidazol-glycerol-phosphate => H2O + imidazole acetol-phosphate | cytosol | 4.2.1.19 | peg.1727 | -
rxn01642: 4-imidazolone-5-propanoate amidohydrolase | H2O + 4-Imidazolone-5-propanoate => N-Formimino-L-glutamate | cytosol | 3.5.2.7 | peg.1448 | -

Genes: peg.1726, peg.1727, peg.1056, peg.1725, peg.1161, peg.1724, peg.1732, peg.1729, peg.1841, peg.1728, peg.1731, peg.1448, peg.802